L-proline biosynthesis in Kroppenstedtia pulmonis

Class: Amino-acid biosynthesis. Proteins placed by automatic annotation (unreviewed entries).

Sub-pathway: L-glutamate 5-semialdehyde from L-glutamate
Step 1 of 2: glutamate 5-kinase (EC 2.7.2.11). Genes: proB (GXN76_06675, A0A7D3XMA9)
  L-glutamate + ATP = L-glutamyl 5-phosphate + ADP [RHEA:14877]
Step 2 of 2: glutamate-5-semialdehyde dehydrogenase (EC 1.2.1.41). Genes: proA (GXN76_06680, A0A7D3XKV1)
  L-glutamate 5-semialdehyde + phosphate + NADP(+) = L-glutamyl 5-phosphate + NADPH + H(+) [RHEA:19541]

Sub-pathway: L-glutamate 5-semialdehyde from L-ornithine
Step 1 of 1: ornithine aminotransferase (EC 2.6.1.13). Genes: rocD (GXN76_11225, A0A7D4B339)
  a 2-oxocarboxylate + L-ornithine = L-glutamate 5-semialdehyde + an L-alpha-amino acid [RHEA:13877]

Sub-pathway: L-proline from L-glutamate 5-semialdehyde
Step 1 of 1: pyrroline-5-carboxylate reductase (EC 1.5.1.2). Genes: proC (GXN76_11245, A0A7D3XNJ6), proC (GXN76_02345, A0A7D4BIY7)
  L-proline + NADP(+) = (S)-1-pyrroline-5-carboxylate + NADPH + 2 H(+) [RHEA:14109]
  L-proline + NAD(+) = (S)-1-pyrroline-5-carboxylate + NADH + 2 H(+) [RHEA:14105]
